# Protein translocation > chloroplast > outer envelope TOC translocation system > regulatory factor (Toc12)

Organism: Marchantia polymorpha
Source: MapMan bin assignment (PLAZA 5.0)

Genes assigned to this bin (2):
- Mapoly0004s0037
- Mapoly0124s0043

Identifier: 23.1.2.5
Parent bin: Protein translocation > chloroplast > outer envelope TOC translocation system
